Pathway: C5-Branched dibasic acid metabolism - Methanolobus zinderi
KEGG pathway mzi00660
Organism: Methanolobus zinderi (Prokaryotes > Archaea > Methanobacteriota > Methanolobus)
The steps and any description are KEGG's general ones. This genome's genes are matched to them by orthology.
Class: Metabolism > Carbohydrate metabolism

Isoleucine biosynthesis, pyruvate => 2-oxobutanoate (module M00535, complete in this genome):
1) Pyruvate => (R)-2-Methylmalate. Acetyl-CoA + Pyruvate + H2O <=> (R)-2-Methylmalate + CoA (R07399, EC 2.3.3.21). Catalysed by (R)-citramalate synthase: HWN40_04850.
2) (R)-2-Methylmalate <=> 2-Methylmaleate. (R)-2-Methylmalate <=> 2-Methylmaleate + H2O (R03896, EC 4.2.1.35). Catalysed by 3-isopropylmalate/(R)-2-methylmalate dehydratase large subunit: HWN40_00595; 3-isopropylmalate/(R)-2-methylmalate dehydratase small subunit: HWN40_12595.
3) 2-Methylmaleate <=> D-erythro-3-Methylmalate. 2-Methylmaleate + H2O <=> D-erythro-3-Methylmalate (R03898, EC 4.2.1.35). Catalysed by 3-isopropylmalate/(R)-2-methylmalate dehydratase large subunit: HWN40_00595; 3-isopropylmalate/(R)-2-methylmalate dehydratase small subunit: HWN40_12595.
4) D-erythro-3-Methylmalate <=> 2-Oxobutanoate. Reaction R00994. No gene is listed for this step.

Further reactions:
Pyruvate => (S)-2-Acetolactate. (S)-2-Acetolactate + CO2 <=> 2 Pyruvate (R00226, EC 2.2.1.6). Catalysed by acetolactate synthase I/II/III large subunit: HWN40_00795, HWN40_04845, HWN40_05300; acetolactate synthase I/III small subunit: ilvN (HWN40_04840).
(S)-2-Acetolactate => (R)-Acetoin. (S)-2-Acetolactate <=> (R)-Acetoin + CO2 (R02948, EC 4.1.1.5). Catalysed by acetolactate decarboxylase: budA (HWN40_07530).

Compounds on the reference map, across all species:
Pyruvate; Acetyl-CoA; L-Glutamate; 2-Oxoglutarate; Acetate; Glyoxylate; Propanoyl-CoA; 2-Oxobutanoate; cis-Aconitate; Itaconate; Itaconyl-CoA; 4-Methylene-L-glutamate; (R)-Acetoin; (3S)-Citramalyl-CoA; 4-Methylene-L-glutamine; Mesaconate; 2-Methylmaleate; trans-Aconitate; (R)-2-Methylmalate; (S)-2-Methylmalate; 2-Hydroxyglutarate; Propanoyl phosphate; L-threo-3-Methylaspartate; (S)-2-Acetolactate; L-erythro-3-Methylmalyl-CoA; 2-Methylfumaryl-CoA; L-threo-3-Methylmalate; Methyloxaloacetate; D-threo-3-Methylmalate; D-erythro-3-Methylmalate; Parapyruvate; 4-Hydroxy-4-methylglutamate; 4-Methylene-2-oxoglutarate; 4-Methyl-L-glutamate; 2-Hydroxyparaconate

Modules complete in this genome:
Isoleucine biosynthesis, pyruvate => 2-oxobutanoate (M00535)

Related pathways:
Glycolysis / Gluconeogenesis; Citrate cycle (TCA cycle); Alanine, aspartate and glutamate metabolism; Valine, leucine and isoleucine biosynthesis; Pyruvate metabolism; Propanoate metabolism; Nicotinate and nicotinamide metabolism
